Cobalamine/B12 biosynthesis in Paludicola MB14-C6

Genome GCF_030908625.1 (Clostridia); 19 of 24 orthologous groups present.

- CysG, Uroporphyrinogen-III C-methyltransferase (COG0007; EC 2.1.1.107): RBG61_RS08500 (WP_307942616.1, 501 aa)
- CobF, Precorrin-2 methylase (COG2243; EC 2.1.1.130): RBG61_RS08465 (WP_307942601.1, 224 aa)
- CobJ, Precorrin-3B methylase (COG1010; EC 2.1.1.131): RBG61_RS08485 (WP_307942610.1, 242 aa)
- CobM, Precorrin-4 methylase (COG2875; EC 2.1.1.133;EC 2.1.1.271): RBG61_RS08470 (WP_307942604.1, 253 aa)
- CobK, Precorrin-6x reductase (COG2099; EC 1.3.1.54): RBG61_RS08490 (WP_307942612.1, 415 aa)
- CobL, Precorrin-6B methylase 1 (COG2241; EC 2.1.1.132): RBG61_RS08520 (WP_307942625.1, 396 aa)
- CobL, Precorrin-6B methylase 2 (COG2242; EC 2.1.1.132): RBG61_RS08520 (WP_307942625.1, 396 aa)
- CobH, Precorrin-8X methylmutase CbiC/CobH (COG2082; EC 5.4.99.61): RBG61_RS08580 (WP_307942647.1, 206 aa)
- CobB, Cobyrinic acid a,c-diamide synthase (COG1797; EC 6.3.5.9;EC6.3.5.11): RBG61_RS08525 (WP_307942627.1, 460 aa)
- CobN, Cobalamin biosynthesis protein CobN, Mg-chelatase (COG1429; EC 6.6.1.2): RBG61_RS00330 (WP_307944585.1, 1224 aa)
- BtuR, ATP:corrinoid adenosyltransferase (COG2109; EC 2.5.1.17): RBG61_RS08575 (WP_307942644.1, 177 aa)
- CobQ, Cobyric acid synthase (COG1492; EC 6.3.5.10): RBG61_RS08570 (WP_307942643.1, 484 aa)
- CbiB, Cobalamin biosynthesis protein CobD/CbiB (COG1270; EC 6.3.1.10): RBG61_RS08555 (WP_307942638.1, 318 aa)
- CobU, Adenosyl cobinamide kinase/adenosyl cobinamide phosphate guanylyltransferase (COG2087; EC 2.7.7.62;EC 2.7.1.156): RBG61_RS08535 (WP_307942631.1, 175 aa), RBG61_RS08545 (WP_307942634.1, 129 aa)
- CobS, Cobalamin synthase CobS (adenosylcobinamide-GDP ribazoletransferase) (COG0368; EC 2.7.8.26): RBG61_RS08540 (WP_307942632.1, 256 aa)
- SirB, Sirohydrochlorin ferrochelatase (COG2138; EC 4.99.1.3): RBG61_RS08515 (WP_307942623.1, 118 aa)
- CbiG, Cobalt-precorrin 5A hydrolase (COG2073; EC 3.7.1.12): RBG61_RS08475 (WP_307942606.1, 329 aa)
- CbiD, Cobalt-precorrin-5B methyltransferase (COG1903; EC 2.1.1.195): RBG61_RS08460 (WP_307942599.1, 385 aa)
- CobT, NaMN:DMB phosphoribosyltransferase (COG2038; EC 2.4.2.21): RBG61_RS08530 (WP_307942629.1, 354 aa)
Not found in this genome: CobT2 (COG4547), PduO (COG2096), CobY (COG2266), CbiK (COG4822), CbiZ (COG1865)
